MapMan bin: Solute transport > carrier-mediated transport > APC superfamily > SulP family
Species: Durio zibethinus
Database: MapMan bin assignment (PLAZA 5.0)
Identifier: 24.2.3.1
Parent bin: Solute transport > carrier-mediated transport > APC superfamily
Child terms with annotated genes: Solute transport > carrier-mediated transport > APC superfamily > SulP family > sulfate transporter (SULTR) (24); Solute transport > carrier-mediated transport > APC superfamily > SulP family > molybdate transporter (MOT) (3)

Solute transport > carrier-mediated transport > APC superfamily > SulP family > sulfate transporter (SULTR) (24):
Duzib138G1654, Duzib212G0093, Duzib160G0786, Duzib114G0270, Duzib248G1473, Duzib052G0739, Duzib128G1296, Duzib052G0587, Duzib168G1736, Duzib093G0779, Duzib251G0865, Duzib041G0435, Duzib187G0669, Duzib248G1126, Duzib187G1711, Duzib133G0341, Duzib160G0641, Duzib151G1035, Duzib192G0413, Duzib041G0519, Duzib147G0498, Duzib211G0129, Duzib093G0965, Duzib235G1489

Solute transport > carrier-mediated transport > APC superfamily > SulP family > molybdate transporter (MOT) (3):
- Duzib150G1317
- Duzib235G0902
- Duzib168G1154
